# Glycine, serine and threonine metabolism - Sideroxyarcus emersonii
KEGG pathway seme00260
Organism: Sideroxyarcus emersonii (Prokaryotes > Bacteria > Betaproteobacteria > Sideroxyarcus)
Genes are placed on KEGG's reference pathway by orthology. The organism may not use every step.
Class: Metabolism > Amino acid metabolism

Serine is derived from 3-phospho-D-glycerate, an intermediate of glycolysis, and glycine is derived from serine. Threonine is an essential amino acid, which animals cannot synthesize. In bacteria and plants, threonine is derived from aspartate.

## Threonine biosynthesis, aspartate => homoserine => threonine (module M00018, complete in this genome)
1) L-Aspartate => 4-Phospho-L-aspartate. ATP + L-Aspartate <=> ADP + 4-Phospho-L-aspartate (R00480, EC 2.7.2.4). Catalysed by aspartate kinase: MIZ01_1304.
2) 4-Phospho-L-aspartate => L-Aspartate 4-semialdehyde. L-Aspartate 4-semialdehyde + Orthophosphate + NADP+ <=> 4-Phospho-L-aspartate + NADPH + H+ (R02291, EC 1.2.1.11). Catalysed by aspartate-semialdehyde dehydrogenase: MIZ01_1875.
3) L-Aspartate 4-semialdehyde <=> L-Homoserine. L-Homoserine + NAD+ <=> L-Aspartate 4-semialdehyde + NADH + H+ (R01773, EC 1.1.1.3). Catalysed by homoserine dehydrogenase: MIZ01_1971. Alternatively: L-Homoserine + NADP+ <=> L-Aspartate 4-semialdehyde + NADPH + H+ (R01775, EC 1.1.1.3). Catalysed by homoserine dehydrogenase: MIZ01_1971.
4) L-Homoserine => O-Phospho-L-homoserine. ATP + L-Homoserine <=> ADP + O-Phospho-L-homoserine (R01771, EC 2.7.1.39). Catalysed by homoserine kinase type II: MIZ01_2572.
5) O-Phospho-L-homoserine => L-Threonine. O-Phospho-L-homoserine + H2O <=> L-Threonine + Orthophosphate (R01466, EC 4.2.3.1). Catalysed by threonine synthase: MIZ01_1970.

## Glycine cleavage system (module M00621, complete in this genome)
1) Glycine + Lipoylprotein <=> [Protein]-S8-aminomethyldihydrolipoyllysine + CO2 (R03425, EC 1.4.4.2). Catalysed by glycine cleavage system P protein (glycine dehydrogenase): MIZ01_2595.
2) [Protein]-S8-aminomethyldihydrolipoyllysine + Tetrahydrofolate <=> Dihydrolipoylprotein + 5,10-Methylenetetrahydrofolate + Ammonia (R04125, EC 2.1.2.10). Catalysed by glycine cleavage system T protein (aminomethyltransferase): MIZ01_2593.
3) Dihydrolipoylprotein => Lipoylprotein. Dihydrolipoylprotein + NAD+ <=> Lipoylprotein + NADH + H+ (R03815, EC 1.8.1.4). Catalysed by dihydrolipoyl dehydrogenase: MIZ01_2234.
4) From the substrate of step 2: Glycine + Tetrahydrofolate => Ammonia + 5,10-Methylenetetrahydrofolate. Glycine + Tetrahydrofolate + NAD+ <=> 5,10-Methylenetetrahydrofolate + Ammonia + CO2 + NADH + H+ (R01221, EC 1.4.1.27). Catalysed by glycine cleavage system P protein (glycine dehydrogenase): MIZ01_2595; dihydrolipoyl dehydrogenase: MIZ01_2234; glycine cleavage system T protein (aminomethyltransferase): MIZ01_2593; glycine cleavage system H protein: MIZ01_2594.

## Serine biosynthesis, glycerate-3P => serine (module M00020, partly present)
1) 3-Phospho-D-glycerate <=> 3-Phosphonooxypyruvate. Reaction R01513. No gene is listed for this step.
2) 3-Phosphonooxypyruvate <=> O-Phospho-L-serine. O-Phospho-L-serine + 2-Oxoglutarate <=> 3-Phosphonooxypyruvate + L-Glutamate (R04173, EC 2.6.1.52). Catalysed by phosphoserine aminotransferase: MIZ01_1817, MIZ01_2261.
3) O-Phospho-L-serine => L-Serine. O-Phospho-L-serine + H2O <=> L-Serine + Orthophosphate (R00582, EC 3.1.3.3). Catalysed by phosphoserine phosphatase: MIZ01_1987.

## Further reactions
* Glycine <=> L-Serine. 5,10-Methylenetetrahydrofolate + Glycine + H2O <=> Tetrahydrofolate + L-Serine (R00945, EC 2.1.2.1). Catalysed by glycine hydroxymethyltransferase: MIZ01_0574.
* L-Serine => Pyruvate. L-Serine <=> Pyruvate + Ammonia (R00220, EC 4.3.1.19). Catalysed by threonine dehydratase: MIZ01_2514.
* Glycine <=> Glyoxylate. Glycine + 2-Oxoglutarate <=> Glyoxylate + L-Glutamate (R00372, EC 2.6.1.44). Catalysed by alanine-glyoxylate transaminase / serine-glyoxylate transaminase / serine-pyruvate transaminase: MIZ01_1965.
* L-Threonine => 2-Oxobutanoate. L-Threonine <=> 2-Oxobutanoate + Ammonia (R00996, EC 4.3.1.19). Catalysed by threonine dehydratase: MIZ01_2514.
* L-Serine <=> Hydroxypyruvate. L-Serine + Pyruvate <=> Hydroxypyruvate + L-Alanine (R00585, EC 2.6.1.51). Catalysed by alanine-glyoxylate transaminase / serine-glyoxylate transaminase / serine-pyruvate transaminase: MIZ01_1965.
* L-Serine <=> Glycine. L-Serine + Glyoxylate <=> Hydroxypyruvate + Glycine (R00588, EC 2.6.1.45). Catalysed by alanine-glyoxylate transaminase / serine-glyoxylate transaminase / serine-pyruvate transaminase: MIZ01_1965.
* L-Serine => Phosphatidylserine. CDP-diacylglycerol + L-Serine <=> CMP + Phosphatidylserine (R01800, EC 2.7.8.8). Catalysed by CDP-diacylglycerol---serine O-phosphatidyltransferase: MIZ01_2138.
* L-Serine => L-Tryptophan. L-Serine + Indoleglycerol phosphate <=> L-Tryptophan + D-Glyceraldehyde 3-phosphate + H2O (R02722, EC 4.2.1.20). Catalysed by tryptophan synthase alpha chain: MIZ01_1869; tryptophan synthase beta chain: MIZ01_1870.
* D-Glycerate <=> Hydroxypyruvate. D-Glycerate + NAD+ <=> Hydroxypyruvate + NADH + H+ (R01388, EC 1.1.1.29). Catalysed by glycerate dehydrogenase: MIZ01_1950.
* D-Glycerate => 2-Phospho-D-glycerate. D-Glycerate + ATP <=> 2-Phospho-D-glycerate + ADP (R08572, EC 2.7.1.165). Catalysed by glycerate 2-kinase: MIZ01_1966.
* 2-Phospho-D-glycerate <=> 3-Phospho-D-glycerate (R01518, EC 5.4.2.12). Catalysed by 2,3-bisphosphoglycerate-independent phosphoglycerate mutase: MIZ01_2391.

## Compounds on the reference map, across all species
CO2; Ammonia; Pyruvate; Glycine; Glyoxylate; L-Aspartate; L-Serine; L-Tryptophan; L-Cysteine; Tetrahydrofolate; 2-Oxobutanoate; Choline; 5,10-Methylenetetrahydrofolate; Hydroxypyruvate; L-Threonine; 3-Phospho-D-glycerate; Sarcosine; D-Glycerate; L-Homoserine; Creatine; 5-Aminolevulinate; L-Aspartate 4-semialdehyde; Methylglyoxal; Betaine aldehyde; Guanidinoacetate; 2-Phospho-D-glycerate; Betaine; D-Serine; 1,3-Diaminopropane; O-Phospho-L-serine; N,N-Dimethylglycine; O-Phospho-L-homoserine; [Protein]-S8-aminomethyldihydrolipoyllysine; Aminoacetone; Lipoylprotein; L-Cystathionine; Phosphatidylserine; Dihydrolipoylprotein; 4-Phospho-L-aspartate; (R)-1-Aminopropan-2-ol; 3-Phosphonooxypyruvate; L-2,4-Diaminobutanoate; L-2-Amino-3-oxobutanoic acid; L-Allothreonine; Ectoine; N(gamma)-Acetyldiaminobutyrate; 5-Hydroxyectoine; N(alpha)-Acetyl-L-2,4-diaminobutyrate; (2S,3S)-2-Acetamido-3-hydroxy-4-aminobutyrate; 4-Amino-L-allothreonine

## Modules complete in this genome
* Threonine biosynthesis, aspartate => homoserine => threonine (M00018)
* Glycine cleavage system (M00621)

## Related pathways
* Glycolysis / Gluconeogenesis; Citrate cycle (TCA cycle); Purine metabolism; Alanine, aspartate and glutamate metabolism; Cysteine and methionine metabolism; Valine, leucine and isoleucine biosynthesis; Lysine biosynthesis; Arginine and proline metabolism; D-Amino acid metabolism; Glycerophospholipid metabolism; Pyruvate metabolism; Glyoxylate and dicarboxylate metabolism; Propanoate metabolism; Methane metabolism; Porphyrin metabolism; Sulfur metabolism
